Pathway: C5-Branched dibasic acid metabolism - Alysiella filiformis
KEGG pathway aff00660
Organism: Alysiella filiformis (Prokaryotes > Bacteria > Betaproteobacteria > Alysiella)
The steps and any description are KEGG's general ones. This genome's genes are matched to them by orthology.
Class: Metabolism > Carbohydrate metabolism

## Isoleucine biosynthesis, pyruvate => 2-oxobutanoate (module M00535, partly present)
1) Pyruvate => (R)-2-Methylmalate. Reaction R07399. No gene is listed for this step.
2) (R)-2-Methylmalate <=> 2-Methylmaleate. (R)-2-Methylmalate <=> 2-Methylmaleate + H2O (R03896, EC 4.2.1.35). Catalysed by 3-isopropylmalate/(R)-2-methylmalate dehydratase large subunit: leuC (H3L97_05970); 3-isopropylmalate/(R)-2-methylmalate dehydratase small subunit: leuD (H3L97_05995).
3) 2-Methylmaleate <=> D-erythro-3-Methylmalate. 2-Methylmaleate + H2O <=> D-erythro-3-Methylmalate (R03898, EC 4.2.1.35). Catalysed by 3-isopropylmalate/(R)-2-methylmalate dehydratase large subunit: leuC; 3-isopropylmalate/(R)-2-methylmalate dehydratase small subunit: leuD.
4) D-erythro-3-Methylmalate <=> 2-Oxobutanoate. 2-Oxobutanoate + CO2 + NADH + H+ <=> D-erythro-3-Methylmalate + NAD+ (R00994, EC 1.1.1.85). Catalysed by 3-isopropylmalate dehydrogenase: leuB (H3L97_06015).

## Further reactions
  Pyruvate => (S)-2-Acetolactate. (S)-2-Acetolactate + CO2 <=> 2 Pyruvate (R00226, EC 2.2.1.6). Catalysed by acetolactate synthase I/II/III large subunit: ilvB (H3L97_08900); acetolactate synthase I/III small subunit: ilvN (H3L97_08895).
